1-deoxy-D-xylulose 5-phosphate biosynthesis in Paludibacter jiangxiensis

Class: Metabolic intermediate biosynthesis. Proteins placed by automatic annotation (unreviewed entries).

Sub-pathway: 1-deoxy-D-xylulose 5-phosphate from D-glyceraldehyde 3-phosphate and pyruvate
Step 1 of 1: 1-deoxy-D-xylulose-5-phosphate synthase (EC 2.2.1.7). Genes: dxs (PJIAN_4897, A0A161LGZ5)
  D-glyceraldehyde 3-phosphate + pyruvate + H(+) = 1-deoxy-D-xylulose 5-phosphate + CO2 [RHEA:12605]
